MapMan bin: Multi-process regulation > Programmed Cell Death (PCD) system > PCD regulatory protein (CAD1)
Species: Triticum dicoccoides
Database: MapMan bin assignment (PLAZA 5.0)
Identifier: 27.2.11
Parent bin: Multi-process regulation > Programmed Cell Death (PCD) system

Genes assigned to this bin (3):
- LOC119268852 (MACPF domain-containing protein CAD1-like)
- LOC119276806 (MACPF domain-containing protein CAD1-like)
- TRIDC4AG031030
